Organism: Laccaria amethystina LaAM-08-1. Proteins placed by automatic annotation (unreviewed entries).

Other members. Genes: K443DRAFT_683084 (A0A0C9X295), K443DRAFT_90741 (A0A0C9XKV2), K443DRAFT_90760 (A0A0C9XKY8)

Pathway: ergot alkaloid biosynthesis (alkaloid biosynthesis) in Laccaria amethystina LaAM-08-1.
